Tricarboxylic acid cycle in Echinicola strongylocentroti

Class: Carbohydrate metabolism. Proteins placed by automatic annotation (unreviewed entries).

Sub-pathway: (S)-malate from fumarate
Step 1 of 1: fumarate hydratase (EC 4.2.1.2). Genes: fumC (DN752_13055, A0A2Z4IKB5)
  (S)-malate = fumarate + H2O [RHEA:12460]

Sub-pathway: isocitrate from oxaloacetate
Step 1 of 2: citrate synthase (unknown stereospecificity) (EC 2.3.3.16); citrate (Si)-synthase (EC 2.3.3.1). Genes: gltA (DN752_22085, A0A2Z4IPI2)
  oxaloacetate + acetyl-CoA + H2O = citrate + CoA + H(+) [RHEA:16845]
Step 2 of 2: aconitate hydratase (EC 4.2.1.3). Genes: acnA (DN752_03890, A0A2Z4IFX9), DN752_18675 (A0A2Z4IN27)
  citrate = D-threo-isocitrate [RHEA:10336]

Sub-pathway: succinate from succinyl-CoA (ligase route)
Step 1 of 1: succinate--CoA ligase (ADP-forming) (EC 6.2.1.5); succinate--CoA ligase (GDP-forming) (EC 6.2.1.4). Genes: sucD (DN752_06645, A0A2Z4IFF6), sucC (DN752_21190, A0A2Z4IP99)
  succinate + ATP + CoA = succinyl-CoA + ADP + phosphate [RHEA:17661]
  GTP + succinate + CoA = succinyl-CoA + GDP + phosphate [RHEA:22120]
